External stimuli response > light > UV-A/blue light > cryptochrome-mediated photoperception > cryptochrome-signalling inhibitor (BIC)
Pisum sativum, MapMan bin assignment (PLAZA 5.0)

Identifier: 26.1.2.1.3
Parent bin: External stimuli response > light > UV-A/blue light > cryptochrome-mediated photoperception

Genes assigned to this bin (3):
- Psat3g033520
- Psat5g257360
- Psat6g081160
